A KEGG organism pathway
Organism: Halosquirtibacter laminarini (Prokaryotes > Bacteria > Bacteroidota > Halosquirtibacter)
Genes are placed on KEGG's reference pathway by orthology. The organism may not use every step.
Only part of this genome's gene assignments is listed here.

Genes:
* htpG (K4L44_13955): molecular chaperone HtpG [K04079]

This pathway is Protein processing in endoplasmic reticulum - Halosquirtibacter laminarini.
KEGG pathway hlam04141
Class: Genetic Information Processing > Folding, sorting and degradation

The endoplasmic reticulum (ER) is a subcellular organelle where proteins are folded with the help of lumenal chaperones. Newly synthesized peptides enter the ER via the sec61 pore and are glycosylated. Correctly folded proteins are packaged into transport vesicles that shuttle them to the Golgi complex. Misfolded proteins are retained within the ER lumen in complex with molecular chaperones. Proteins that are terminally misfolded bind to BiP and are directed toward degradation through the proteasome in a process called ER-associated degradation (ERAD). Accumulation of misfolded proteins in the ER causes ER stress and activates a signaling pathway called the unfolded protein response (UPR). In certain severe situations, however, the protective mechanisms activated by the UPR are not sufficient to restore normal ER function and cells die by apoptosis.
